366616.6 (emmamglass/ProbioticsAndWomensHealth): Terpenoid backbone biosynthesis
Organism: Haematobacter missouriensis
10 reactions and 10 genes.
The model file names no subsystems; reactions are grouped by the subsystem or pathway that their identifiers have in BiGG, VMH, KEGG or MetaCyc, so a group may be only a fragment of its pathway.
Gene identifiers with a prefix, such as azz:DEW08_08080, appear to be sequence matches in KEGG and can belong to other species.

1. (E)-4-hydroxy-3-methylbut-2-en-1-yl-diphosphate:oxidized ferredoxin, EC 1.17.7.1
   2-C-methyl-D-erythritol2-4-cyclodiphosphate + 2 H+ + 2 Reducedferredoxin <-> 1-Hydroxy-2-methyl-2-butenyl 4-diphosphate + H2O + 2 Oxidizedferredoxin  (cytosol)
   Genes: azz:DEW08_08080 or hml:HmaOT1_08925

2. (E)-4-hydroxy-3-methylbut-2-en-1-yl diphosphate reductase, EC 1.17.1.2
   NADH + H+ + 1-Hydroxy-2-methyl-2-butenyl 4-diphosphate -> H2O + NAD + DMAPP  (cytosol)
   Genes: sth:STH1670 or hml:HmaOT1_02300

3. (2E,6E)-farnesyl diphosphate synthetase, EC 2.5.1.1
   DMAPP + Isopentenyldiphosphate -> PPi + H+ + Geranyldiphosphate  (cytosol)
   Genes: hml:HmaOT1_12290

4. (2E,6E)-farnesyl diphosphate synthase, EC 2.5.1.10
   Isopentenyldiphosphate + Geranyldiphosphate -> PPi + H+ + Farnesyldiphosphate  (cytosol)
   Genes: hml:HmaOT1_12290

5. (2E,6E)-Farnesyl-Diphosphate:Isopentenyl-Diphosphate Farnesyltranstransferase (Adding 5 Isopentenyl Units), EC 2.5.1.90
   5 Isopentenyldiphosphate + Farnesyldiphosphate -> 5 PPi + 5 H+ + Farnesylfarnesylgeraniol  (cytosol)
   Genes: hml:HmaOT1_11690

6. (E)-4-hydroxy-3-methylbut-2-en-1-yl diphosphate reductase, EC 1.17.1.2
   NADPH + H+ + 1-Hydroxy-2-methyl-2-butenyl 4-diphosphate -> H2O + NADP + Isopentenyldiphosphate  (cytosol)
   Genes: sth:STH1670 or hml:HmaOT1_02300

7. Di-Trans,Poly-Cis-Decaprenyl-Diphosphate:Isopentenyl-Diphosphate, EC 2.5.1.31
   trans,trans,cis-Geranylgeranyl diphosphate + 7 Isopentenyldiphosphate -> Bactoprenyl diphosphate + 7 PPi + 7 H+  (cytosol)
   Genes: hml:HmaOT1_06505

8. 2-C-methyl-D-erythritol 2,4-cyclodiphosphate synthase, EC 4.6.1.12
   CMP + 2-C-methyl-D-erythritol2-4-cyclodiphosphate -> 2-phospho-4--cytidine5-diphospho-2-C-methyl-D-erythritol  (cytosol)
   Genes: hml:HmaOT1_08335

9. Cdp-Me Kinase, EC 2.7.1.148
   4--cytidine5-diphospho-2-C-methyl-D-erythritol + ATP <-> ADP + H+ + 2-phospho-4--cytidine5-diphospho-2-C-methyl-D-erythritol  (cytosol)
   Genes: hml:HmaOT1_11695

10. 1-Deoxy-D-xylulose-5-phosphate isomeroreductase, EC 1.1.1.267
   2-C-methyl-D-erythritol4-phosphate + NADP <-> NADPH + H+ + 1-deoxy-D-xylulose5-phosphate  (cytosol)
   Genes: hml:HmaOT1_06515